Gluconeogenesis in Nodosilinea sp. E11

Genome GCF_032813545.1 (Cyanobacteriota); 3 of 6 orthologous groups present.

- PpsA, Phosphoenolpyruvate synthase/pyruvate phosphate dikinase (COG0574; EC 2.7.9.1;EC 2.7.9.2): RRF56_RS13105 (WP_317038087.1, 830 aa), RRF56_RS16215 (WP_317034215.1, 999 aa), RRF56_RS19010 (WP_317034734.1, 798 aa)
  pyruvate + phosphate + ATP = phosphoenolpyruvate + AMP + diphosphate + H(+); pyruvate + ATP + H2O = phosphoenolpyruvate + AMP + phosphate + 2 H(+)
- Fbp, Fructose-1,6-bisphosphatase (COG0158; EC 3.1.3.11): RRF56_RS08895 (WP_317037281.1, 351 aa)
  beta-D-fructose 1,6-bisphosphate + H2O = beta-D-fructose 6-phosphate + phosphate
- SuhB, Archaeal fructose-1,6-bisphosphatase (COG0483; EC 3.1.3.11): RRF56_RS08325 (WP_317037175.1, 269 aa), RRF56_RS21270 (WP_317035158.1, 280 aa), RRF56_RS24070 (WP_317035688.1, 293 aa)
  beta-D-fructose 1,6-bisphosphate + H2O = beta-D-fructose 6-phosphate + phosphate
Not found in this genome: PckA (COG1866), PckG (COG1274), FbpC (COG3855)
